A KEGG organism pathway
Organism: Desulfofundulus kuznetsovii (Prokaryotes > Bacteria > Clostridia > Desulfofundulus)
The steps and any description are KEGG's general ones. This genome's genes are matched to them by orthology.

Genes:
- Desku_1134: o-succinylbenzoate--CoA ligase [K01897; EC 6.2.1.3]
- Desku_2930: Long-chain-fatty-acid--CoA ligase [K01897; EC 6.2.1.3]
- Desku_0503: Hydroxymethylglutaryl-CoA lyase [K01640; EC 4.1.3.4]
- Desku_2125: Manganese/iron superoxide dismutase [K04564; EC 1.15.1.1]

The pathway described above: Peroxisome - Desulfofundulus kuznetsovii
KEGG pathway dku04146
Class: Cellular Processes > Transport and catabolism

Peroxisomes are essential organelles that play a key role in redox signalling and lipid homeostasis. They contribute to many crucial metabolic processes such as fatty acid oxidation, biosynthesis of ether lipids and free radical detoxification. The biogenesis of peroxisomes starts with the early peroxins PEX3, PEX16 and PEX19 and proceeds via several steps. The import of membrane proteins into peroxisomes needs PEX19 for recognition, targeting and insertion via docking at PEX3. Matrix proteins in the cytosol are recognized by peroxisomal targeting signals (PTS) and transported to the docking complex at the peroxisomal membrane. Peroxisomes' deficiencies lead to severe and often fatal inherited peroxisomal disorders (PD). PDs are usually classified in two groups. The first group is disorders of peroxisome biogenesis which include Zellweger syndrome, and the second group is single peroxisomal enzyme deficiencies.
